Organism: Aquimarina atlantica. Proteins placed by automatic annotation (unreviewed entries).

Sub-pathway: GMP from XMP (L-Gln route)
Step 1 of 1: GMP synthase (glutamine-hydrolyzing) (EC 6.3.5.2). Genes: guaA (ATO12_06105, A0A023BNV4)
  XMP + L-glutamine + ATP + H2O = GMP + L-glutamate + AMP + diphosphate + 2 H(+) [RHEA:11680]

Pathway: GMP biosynthesis (purine metabolism) in Aquimarina atlantica.
